# Lysine degradation - Nocardia vulneris
KEGG pathway nvu00310
Organism: Nocardia vulneris (Prokaryotes > Bacteria > Actinomycetota > Nocardia)
Projected from a reference pathway through KEGG orthologs, so not all of it need apply to this organism.
Only part of this genome's gene assignments is listed here.
Class: Metabolism > Amino acid metabolism

Reactions
  5-Aminopentanoate <=> 5-Oxopentanoate. 5-Aminopentanoate + 2-Oxoglutarate <=> 5-Oxopentanoate + L-Glutamate (R02274, EC 2.6.1.48). Catalysed by 4-aminobutyrate aminotransferase / (S)-3-amino-2-methylpropionate transaminase / 5-aminovalerate transaminase: gabT (V7968_30250).
  (S)-2-Hydroxyglutarate => 2-Oxoglutarate. (S)-2-Hydroxyglutarate + Quinone <=> 2-Oxoglutarate + Hydroquinone (R12217, EC 1.1.5.13). Catalysed by (S)-2-hydroxyglutarate dehydrogenase: lhgO (V7968_07105).
  Crotonoyl-CoA => (S)-3-Hydroxybutanoyl-CoA. (S)-3-Hydroxybutanoyl-CoA <=> Crotonoyl-CoA + H2O (R03026, EC 4.2.1.17). Catalysed by enoyl-CoA hydratase: V7968_37235; 3-hydroxyacyl-CoA dehydrogenase / enoyl-CoA hydratase / 3-hydroxybutyryl-CoA epimerase: V7968_08830, V7968_11395.
  (S)-3-Hydroxybutanoyl-CoA <=> Acetoacetyl-CoA. (S)-3-Hydroxybutanoyl-CoA + NAD+ <=> Acetoacetyl-CoA + NADH + H+ (R01975, EC 1.1.1.35). Catalysed by 3-hydroxyacyl-CoA dehydrogenase / enoyl-CoA hydratase / 3-hydroxybutyryl-CoA epimerase: V7968_08830, V7968_11395.
  Acetoacetyl-CoA => Acetyl-CoA. 2 Acetyl-CoA <=> CoA + Acetoacetyl-CoA (R00238, EC 2.3.1.9). Catalysed by acetyl-CoA C-acetyltransferase: V7968_01360, V7968_08825, V7968_21760.
  Enzyme N6-(dihydrolipoyl)lysine => Enzyme N6-(lipoyl)lysine. Enzyme N6-(dihydrolipoyl)lysine + NAD+ <=> Enzyme N6-(lipoyl)lysine + NADH + H+ (R07618, EC 1.8.1.4). Catalysed by dihydrolipoyl dehydrogenase: lpdA (V7968_04655), lpdA (V7968_26915).
